Methionine biosynthesis in Sporosarcina psychrophila DSM 6497

Genome GCF_001590685.1 (Bacilli); 8 of 10 orthologous groups present.

- ThrA, Homoserine dehydrogenase (COG0460; EC 1.1.1.3): AZE41_RS20695 (WP_067213573.1, 328 aa), AZE41_RS21915 (WP_067213774.1, 431 aa)
  (1) L-homoserine + NAD(+) = L-aspartate 4-semialdehyde + NADH + H(+). (2) L-homoserine + NADP(+) = L-aspartate 4-semialdehyde + NADPH + H(+)
- MetA, Homoserine O-succinyltransferase (COG1897; EC 2.3.1.46): AZE41_RS06495 (WP_067207023.1, 302 aa)
  L-homoserine + succinyl-CoA = O-succinyl-L-homoserine + CoA
- MetC, Cystathionine gamma-synthase (COG0626; EC 2.5.1.48): AZE41_RS02770 (WP_067205367.1, 404 aa), AZE41_RS03045 (WP_067205499.1, 394 aa), AZE41_RS03050 (WP_067205501.1, 373 aa), AZE41_RS06760 (WP_067207156.1, 377 aa), AZE41_RS07545 (WP_067207549.1, 403 aa)
  O-succinyl-L-homoserine + L-cysteine = L,L-cystathionine + succinate + H(+)
- MET2, Homoserine O-acetyltransferase (COG2021; EC 2.3.1.31): AZE41_RS20700 (WP_082786759.1, 288 aa)
  L-homoserine + acetyl-CoA = O-acetyl-L-homoserine + CoA
- MET17, O-acetylhomoserine sulfhydrylase (COG2873; EC 2.5.1.49): AZE41_RS20705 (WP_067213575.1, 429 aa)
  O-acetyl-L-homoserine + methanethiol = L-methionine + acetate + H(+)
- MetE, Methionine synthase II (cobalamin-independent) (COG0620; EC 2.1.1.14): AZE41_RS00585 (WP_067204326.1, 370 aa), AZE41_RS03005 (WP_067205484.1, 764 aa), AZE41_RS03040 (WP_067205497.1, 372 aa)
  5-methyltetrahydropteroyltri-L-glutamate + L-homocysteine = tetrahydropteroyltri-L-glutamate + L-methionine
- MetH1, Methionine synthase I (cobalamin-dependent), methyltransferase domain (COG0646; EC 2.1.1.13): AZE41_RS03000 (WP_067205481.1, 623 aa)
  (6S)-5-methyl-5,6,7,8-tetrahydrofolate + L-homocysteine = (6S)-5,6,7,8-tetrahydrofolate + L-methionine
- MetK, S-adenosylmethionine synthetase (COG0192; EC 2.5.1.6): AZE41_RS05430 (WP_067206517.1, 398 aa)
  L-methionine + ATP + H2O = S-adenosyl-L-methionine + phosphate + diphosphate
Not found in this genome: MetH2 (COG1410), MetK2 (COG1812)
